Amino acid metabolism > degradation > branched-chain amino acid > leucine > hydroxymethylglutaryl-CoA lyase
Acer truncatum, MapMan bin assignment (PLAZA 5.0)

Identifier: 4.2.7.5.2
Parent bin: Amino acid metabolism > degradation > branched-chain amino acid > leucine

Genes assigned to this bin (2):
- Atru.chr10.358
- Atru.chr4.2931
